A KEGG organism pathway
Organism: Rhodococcus pyridinivorans SB3094 (Prokaryotes > Bacteria > Actinomycetota > Rhodococcus)
The steps and any description are KEGG's general ones. This genome's genes are matched to them by orthology.

## Reaction sequence 1
(1) Propanoyl-CoA => (S)-Methylmalonyl-CoA. ATP + Propanoyl-CoA + HCO3- <=> ADP + Orthophosphate + (S)-Methylmalonyl-CoA (R01859, EC 6.4.1.3). Catalysed by acetyl-CoA/propionyl-CoA/long-chain acyl-CoA carboxylase, biotin carboxylase, biotin carboxyl carrier protein: Y013_07795; acetyl-CoA/propionyl-CoA carboxylase carboxyl transferase subunit: Y013_06235; propionyl-CoA/long-chain acyl-CoA carboxylase carboxyl transferase subunit: Y013_07760; acyl-CoA carboxylase epsilon subunit: Y013_07765.
(2) (S)-Methylmalonyl-CoA <=> (R)-Methylmalonyl-CoA. (R)-Methylmalonyl-CoA <=> (S)-Methylmalonyl-CoA (R02765, EC 5.1.99.1). Catalysed by methylmalonyl-CoA/ethylmalonyl-CoA epimerase: Y013_00070.
(3) (R)-Methylmalonyl-CoA <=> Succinyl-CoA (R00833, EC 5.4.99.2). Catalysed by methylmalonyl-CoA mutase: Y013_02845, Y013_02850.

## Further reactions
* Propanoyl-CoA <=> Propenoyl-CoA. Propanoyl-CoA + Oxygen <=> Propenoyl-CoA + Hydrogen peroxide (R12356, EC 1.3.3.6). Catalysed by acyl-CoA oxidase: Y013_09325.
* Propenoyl-CoA <=> 3-Hydroxypropionyl-CoA. 3-Hydroxypropionyl-CoA <=> Propenoyl-CoA + H2O (R03045, EC 4.2.1.17). Catalysed by enoyl-CoA hydratase: Y013_06925, Y013_24455; 3-hydroxyacyl-CoA dehydrogenase / enoyl-CoA hydratase / 3-hydroxybutyryl-CoA epimerase: Y013_18185.
* 3-Oxopropanoate => Acetyl-CoA. 3-Oxopropanoate + CoA + NAD+ <=> Acetyl-CoA + CO2 + NADH + H+ (R00705, EC 1.2.1.18, 1.2.1.27). Catalysed by malonate-semialdehyde dehydrogenase (acetylating) / methylmalonate-semialdehyde dehydrogenase: Y013_12925, Y013_24435.
* 3-Oxopropanoate => Acetyl-CoA. 3-Oxopropanoate + CoA + NADP+ <=> Acetyl-CoA + CO2 + NADPH + H+ (R00706, EC 1.2.1.18). Catalysed by malonate-semialdehyde dehydrogenase (acetylating) / methylmalonate-semialdehyde dehydrogenase: Y013_12925, Y013_24435.
* (Z)-But-2-ene-1,2,3-tricarboxylate <=> (2S,3R)-3-Hydroxybutane-1,2,3-tricarboxylate. (2S,3R)-3-Hydroxybutane-1,2,3-tricarboxylate <=> (Z)-But-2-ene-1,2,3-tricarboxylate + H2O (R04425, EC 4.2.1.99). Catalysed by aconitate hydratase A / 2-methylisocitrate dehydratase: Y013_02720, Y013_23605.
* (2S,3R)-3-Hydroxybutane-1,2,3-tricarboxylate <=> Succinate. (2S,3R)-3-Hydroxybutane-1,2,3-tricarboxylate <=> Pyruvate + Succinate (R00409, EC 4.1.3.30). Catalysed by isocitrate/methylisocitrate lyase: Y013_09760.
* Propanoyl-CoA <=> Propionyladenylate. Propionyladenylate + CoA <=> AMP + Propanoyl-CoA (R00926, EC 6.2.1.1, 6.2.1.17). Catalysed by acetyl-CoA synthetase: Y013_01195, Y013_18500, Y013_25910; propionyl-CoA synthetase: Y013_20695.
* Propionyladenylate <=> Propanoate. ATP + Propanoate <=> Diphosphate + Propionyladenylate (R01354, EC 6.2.1.1, 6.2.1.17). Catalysed by acetyl-CoA synthetase: Y013_01195, Y013_18500, Y013_25910; propionyl-CoA synthetase: Y013_20695.
* Propanoyl phosphate <=> Propanoyl-CoA. Propanoyl-CoA + Orthophosphate <=> Propanoyl phosphate + CoA (R00921, EC 2.3.1.8). Catalysed by phosphate acetyltransferase: Y013_10165, Y013_14285.
* Thiamin diphosphate + 2-Oxobutanoate => 2-(alpha-Hydroxypropyl)thiamine diphosphate. 2-Oxobutanoate + Thiamin diphosphate <=> 2-(alpha-Hydroxypropyl)thiamine diphosphate + CO2 (R10996, EC 1.2.4.4). Catalysed by 2-oxoisovalerate dehydrogenase E1 component subunit alpha: Y013_24380; 2-oxoisovalerate dehydrogenase E1 component subunit beta: Y013_24375; 2-oxoisovalerate dehydrogenase E1 component: Y013_11450.
* 2-(alpha-Hydroxypropyl)thiamine diphosphate + Enzyme N6-(lipoyl)lysine <=> Enzyme N6-(S-propyldihydrolipoyl)lysine + Thiamin diphosphate (R10997, EC 1.2.4.4). Catalysed by 2-oxoisovalerate dehydrogenase E1 component subunit alpha: Y013_24380; 2-oxoisovalerate dehydrogenase E1 component subunit beta: Y013_24375; 2-oxoisovalerate dehydrogenase E1 component: Y013_11450.
* Enzyme N6-(S-propyldihydrolipoyl)lysine => Enzyme N6-(dihydrolipoyl)lysine + Propanoyl-CoA. Propanoyl-CoA + Enzyme N6-(dihydrolipoyl)lysine <=> CoA + Enzyme N6-(S-propyldihydrolipoyl)lysine (R10998, EC 2.3.1.168). Catalysed by 2-oxoisovalerate dehydrogenase E2 component (dihydrolipoyl transacylase): Y013_24370.
* Enzyme N6-(dihydrolipoyl)lysine => Enzyme N6-(lipoyl)lysine. Enzyme N6-(dihydrolipoyl)lysine + NAD+ <=> Enzyme N6-(lipoyl)lysine + NADH + H+ (R07618, EC 1.8.1.4). Catalysed by dihydrolipoyl dehydrogenase: Y013_09850, Y013_12640, Y013_13970.
* Propanoate <=> Propanoyl phosphate. ATP + Propanoate <=> ADP + Propanoyl phosphate (R01353, EC 2.7.2.1). Catalysed by acetate kinase: Y013_10160, Y013_14280.
* Propenoyl-CoA => Propanoyl-CoA. Propanoyl-CoA + NADP+ <=> Propenoyl-CoA + NADPH + H+ (R00919, EC 1.3.1.-). Catalysed by acrylyl-CoA reductase (NADPH): Y013_16755.
* beta-Alanine <=> 3-Oxopropanoate. beta-Alanine + 2-Oxoglutarate <=> 3-Oxopropanoate + L-Glutamate (R00908, EC 2.6.1.19). Catalysed by 4-aminobutyrate aminotransferase: Y013_19050.
* Acetyl-CoA => Malonyl-CoA. ATP + Acetyl-CoA + HCO3- <=> ADP + Orthophosphate + Malonyl-CoA (R00742, EC 6.4.1.2). Catalysed by acetyl-CoA carboxylase biotin carboxyl carrier protein: Y013_07495; acetyl-CoA/propionyl-CoA/long-chain acyl-CoA carboxylase, biotin carboxylase, biotin carboxyl carrier protein: Y013_07795; acetyl-CoA/propionyl-CoA carboxylase carboxyl transferase subunit: Y013_06235.
* (S)-Methylmalonate semialdehyde => Propanoyl-CoA. (S)-Methylmalonate semialdehyde + CoA + NAD+ <=> Propanoyl-CoA + CO2 + NADH + H+ (R00935, EC 1.2.1.27). Catalysed by malonate-semialdehyde dehydrogenase (acetylating) / methylmalonate-semialdehyde dehydrogenase: Y013_12925, Y013_24435.
* Succinate <=> Succinyl-CoA. ATP + Succinate + CoA <=> ADP + Orthophosphate + Succinyl-CoA (R00405, EC 6.2.1.5). Catalysed by succinyl-CoA synthetase alpha subunit: Y013_21145; succinyl-CoA synthetase beta subunit: Y013_21140.
* 2-Hydroxybutanoic acid <=> 2-Oxobutanoate. 2-Hydroxybutanoic acid + NAD+ <=> 2-Oxobutanoate + NADH + H+ (R01000, EC 1.1.1.27). Catalysed by L-lactate dehydrogenase: Y013_01965.

The pathway described above: Propanoate metabolism - Rhodococcus pyridinivorans SB3094
KEGG pathway rpy00640
Class: Metabolism > Carbohydrate metabolism

## Modules complete in this genome
* Propanoyl-CoA metabolism, propanoyl-CoA => succinyl-CoA (M00741)
